# AALP_AA8G322800 targets

Organism: Arabis alpina
Source: PlantRegMap
Method: promoter scan with the factor's binding motif, no further support

Genes with the motif in their promoter (400):
AALP_AA1G007600, AALP_AA1G009600, AALP_AA1G021900, AALP_AA1G022600, AALP_AA1G038400, AALP_AA1G038500, AALP_AA1G040300, AALP_AA1G059700, AALP_AA1G065200, AALP_AA1G066900, AALP_AA1G071600, AALP_AA1G073400, AALP_AA1G079300, AALP_AA1G086000, AALP_AA1G099500, AALP_AA1G130800, AALP_AA1G142300, AALP_AA1G148200, AALP_AA1G162400, AALP_AA1G189300, AALP_AA1G193400, AALP_AA1G206200, AALP_AA1G212900, AALP_AA1G220100, AALP_AA1G225800,
AALP_AA1G231200, AALP_AA1G238100, AALP_AA1G253800, AALP_AA1G257000, AALP_AA1G279000, AALP_AA1G283500, AALP_AA1G293000, AALP_AA1G295900, AALP_AA1G301300, AALP_AA1G310900, AALP_AA1G311700, AALP_AA1G315700, AALP_AA1G317500, AALP_AA1G326200, AALP_AA1G333800, AALP_AA1G334600, AALP_AA2G001100, AALP_AA2G003300, AALP_AA2G009900, AALP_AA2G017700, AALP_AA2G018800, AALP_AA2G035800, AALP_AA2G047600, AALP_AA2G048800, AALP_AA2G053900,
AALP_AA2G063900, AALP_AA2G070000, AALP_AA2G070500, AALP_AA2G076100, AALP_AA2G091000, AALP_AA2G108500, AALP_AA2G110000, AALP_AA2G127800, AALP_AA2G133200, AALP_AA2G135200, AALP_AA2G137200, AALP_AA2G141600, AALP_AA2G143800, AALP_AA2G143900, AALP_AA2G159300, AALP_AA2G189100, AALP_AA2G192800, AALP_AA2G199800, AALP_AA2G209800, AALP_AA2G212100, AALP_AA2G227700, AALP_AA2G230200, AALP_AA2G236500, AALP_AA2G244100, AALP_AA2G245900,
AALP_AA2G260400, AALP_AA3G005300, AALP_AA3G020000, AALP_AA3G022700, AALP_AA3G032200, AALP_AA3G036000, AALP_AA3G037500, AALP_AA3G038700, AALP_AA3G041600, AALP_AA3G045100, AALP_AA3G050400, AALP_AA3G054300, AALP_AA3G061700, AALP_AA3G061900, AALP_AA3G065500, AALP_AA3G082800, AALP_AA3G091900, AALP_AA3G099300, AALP_AA3G102300, AALP_AA3G114300, AALP_AA3G117100, AALP_AA3G128400, AALP_AA3G140900, AALP_AA3G144900, AALP_AA3G145000,
AALP_AA3G149100, AALP_AA3G160100, AALP_AA3G215800, AALP_AA3G221500, AALP_AA3G222900, AALP_AA3G225300, AALP_AA3G231700, AALP_AA3G231900, AALP_AA3G241900, AALP_AA3G246900, AALP_AA3G251700, AALP_AA3G256300, AALP_AA3G268600, AALP_AA3G269400, AALP_AA3G279300, AALP_AA3G288200, AALP_AA3G302600, AALP_AA3G311000, AALP_AA3G322700, AALP_AA3G336200, AALP_AA3G347000, AALP_AA3G347200, AALP_AA3G357100, AALP_AA3G359100, AALP_AA3G361900,
AALP_AA3G362200, AALP_AA3G363500, AALP_AA3G363600, AALP_AA3G365400, AALP_AA3G374600, AALP_AA3G374700, AALP_AA4G004000, AALP_AA4G008300, AALP_AA4G018300, AALP_AA4G026000, AALP_AA4G029700, AALP_AA4G032700, AALP_AA4G061400, AALP_AA4G080200, AALP_AA4G080700, AALP_AA4G082900, AALP_AA4G089800, AALP_AA4G096000, AALP_AA4G108700, AALP_AA4G119100, AALP_AA4G127000, AALP_AA4G127800, AALP_AA4G144000, AALP_AA4G152700, AALP_AA4G180400,
AALP_AA4G195200, AALP_AA4G218000, AALP_AA4G220800, AALP_AA4G220900, AALP_AA4G227600, AALP_AA4G236100, AALP_AA4G248500, AALP_AA4G248600, AALP_AA5G002400, AALP_AA5G009700, AALP_AA5G009900, AALP_AA5G021800, AALP_AA5G028400, AALP_AA5G032200, AALP_AA5G038700, AALP_AA5G048900, AALP_AA5G054100, AALP_AA5G054300, AALP_AA5G071700, AALP_AA5G075300, AALP_AA5G077600, AALP_AA5G096100, AALP_AA5G098400, AALP_AA5G100700, AALP_AA5G101600,
AALP_AA5G106300, AALP_AA5G119400, AALP_AA5G129600, AALP_AA5G153700, AALP_AA5G154600, AALP_AA5G155400, AALP_AA5G162200, AALP_AA5G163200, AALP_AA5G172100, AALP_AA5G172500, AALP_AA5G182900, AALP_AA5G198400, AALP_AA5G208300, AALP_AA5G209200, AALP_AA5G213500, AALP_AA5G224200, AALP_AA5G226300, AALP_AA5G226400, AALP_AA5G233700, AALP_AA5G240200, AALP_AA5G246300, AALP_AA5G248800, AALP_AA5G248900, AALP_AA5G249700, AALP_AA5G270200,
AALP_AA5G271800, AALP_AA5G272500, AALP_AA5G273100, AALP_AA5G275800, AALP_AA5G284100, AALP_AA5G291500, AALP_AA5G291600, AALP_AA6G006400, AALP_AA6G010100, AALP_AA6G015600, AALP_AA6G029500, AALP_AA6G042700, AALP_AA6G044100, AALP_AA6G044200, AALP_AA6G045800, AALP_AA6G048000, AALP_AA6G052000, AALP_AA6G053400, AALP_AA6G064000, AALP_AA6G064100, AALP_AA6G065100, AALP_AA6G066100, AALP_AA6G066200, AALP_AA6G066300, AALP_AA6G069100,
AALP_AA6G069300, AALP_AA6G070700, AALP_AA6G077100, AALP_AA6G078900, AALP_AA6G080300, AALP_AA6G082800, AALP_AA6G083600, AALP_AA6G088600, AALP_AA6G094500, AALP_AA6G100100, AALP_AA6G101800, AALP_AA6G106700, AALP_AA6G114800, AALP_AA6G127200, AALP_AA6G141700, AALP_AA6G157000, AALP_AA6G172900, AALP_AA6G175000, AALP_AA6G179100, AALP_AA6G180800, AALP_AA6G183900, AALP_AA6G199100, AALP_AA6G201500, AALP_AA6G210100, AALP_AA6G210200,
AALP_AA6G210800, AALP_AA6G216900, AALP_AA6G247800, AALP_AA6G267000, AALP_AA6G268000, AALP_AA6G274700, AALP_AA6G297200, AALP_AA6G300300, AALP_AA6G324800, AALP_AA6G328600, AALP_AA7G013600, AALP_AA7G018700, AALP_AA7G019900, AALP_AA7G022400, AALP_AA7G024000, AALP_AA7G034700, AALP_AA7G037300, AALP_AA7G045800, AALP_AA7G054100, AALP_AA7G058600, AALP_AA7G061800, AALP_AA7G071500, AALP_AA7G091600, AALP_AA7G091900, AALP_AA7G096300,
AALP_AA7G107000, AALP_AA7G115600, AALP_AA7G120300, AALP_AA7G123100, AALP_AA7G132800, AALP_AA7G141000, AALP_AA7G141100, AALP_AA7G149800, AALP_AA7G154300, AALP_AA7G154400, AALP_AA7G159700, AALP_AA7G167500, AALP_AA7G175600, AALP_AA7G180500, AALP_AA7G180600, AALP_AA7G204900, AALP_AA7G207700, AALP_AA7G207900, AALP_AA7G210300, AALP_AA7G210700, AALP_AA7G211800, AALP_AA7G217400, AALP_AA7G221500, AALP_AA7G229100, AALP_AA7G235500,
AALP_AA7G239600, AALP_AA7G246100, AALP_AA7G247300, AALP_AA7G252900, AALP_AA7G256600, AALP_AA7G259900, AALP_AA7G271200, AALP_AA8G005000, AALP_AA8G012300, AALP_AA8G018000, AALP_AA8G037900, AALP_AA8G039900, AALP_AA8G042600, AALP_AA8G047300, AALP_AA8G050900, AALP_AA8G052700, AALP_AA8G053800, AALP_AA8G058800, AALP_AA8G079500, AALP_AA8G085900, AALP_AA8G088900, AALP_AA8G101700, AALP_AA8G106600, AALP_AA8G117800, AALP_AA8G128700,
AALP_AA8G129600, AALP_AA8G130100, AALP_AA8G130500, AALP_AA8G140300, AALP_AA8G161400, AALP_AA8G163600, AALP_AA8G165200, AALP_AA8G170200, AALP_AA8G176100, AALP_AA8G195100, AALP_AA8G195300, AALP_AA8G199400, AALP_AA8G219100, AALP_AA8G226700, AALP_AA8G243100, AALP_AA8G276200, AALP_AA8G286500, AALP_AA8G287300, AALP_AA8G288400, AALP_AA8G315000, AALP_AA8G323100, AALP_AA8G325500, AALP_AA8G325600, AALP_AA8G331000, AALP_AA8G335200,
AALP_AA8G350000, AALP_AA8G368800, AALP_AA8G389100, AALP_AA8G396800, AALP_AA8G420800, AALP_AA8G425900, AALP_AA8G438900, AALP_AA8G451400, AALP_AA8G465100, AALP_AA8G472000, AALP_AA8G486100, AALP_AA8G487800, AALP_AA8G515700, AALP_AAs40503U000600, AALP_AAs42021U000100, AALP_AAs42226U000100, AALP_AAs42226U000300, AALP_AAs42246U000100, AALP_AAs43442U000100, AALP_AAs43932U000100, AALP_AAs45452U000100, AALP_AAs46602U000100, AALP_AAs48877U000100, AALP_AAs49647U000100, AALP_AAs50029U000100,
AALP_AAs52313U000100, AALP_AAs53917U000100, AALP_AAs54867U000100, AALP_AAs55477U000100, AALP_AAs58904U000500, AALP_AAs60086U000200, AALP_AAs60890U000400, AALP_AAs61898U000200, AALP_AAs62283U000300, AALP_AAs62367U000400, AALP_AAs62651U000200, AALP_AAs62683U000100, AALP_AAs63634U000100, AALP_AAs64770U000100, AALP_AAs65482U000100, AALP_AAs67984U000300, AALP_AAs70636U000200, AALP_AAs71035U000100, AALP_AAs71510U000100, AALP_AAs72953U000100, AALP_AAs73144U000100, AALP_AAs73464U000100, AALP_AAs73869U000100, MED20, MENG
